Glutathione biosynthesis in Caulobacter radicis

Class: Sulfur metabolism. Proteins placed by automatic annotation (unreviewed entries).

Sub-pathway: glutathione from L-cysteine and L-glutamate
Step 2 of 2: glutathione synthase (EC 6.3.2.3). Genes: gshB (DDF65_18310, A0A2T9J4K4)
  gamma-L-glutamyl-L-cysteine + glycine + ATP = glutathione + ADP + phosphate + H(+) [RHEA:13557]
